Pathway: Lysine biosynthesis - Burkholderia pseudomallei 1710b
KEGG pathway bpm00300
Organism: Burkholderia pseudomallei 1710b (Prokaryotes > Bacteria > Betaproteobacteria > Burkholderia)
Derived from the reference map by orthology, which does not show that the pathway is active here.
Class: Metabolism > Amino acid metabolism

Lysine biosynthesis, succinyl-DAP pathway, aspartate => lysine (module M00016, partly present)
Step 1: L-Aspartate => 4-Phospho-L-aspartate. ATP + L-Aspartate <=> ADP + 4-Phospho-L-aspartate (R00480, EC 2.7.2.4). Catalysed by aspartate kinase: ask (BURPS1710b_2677).
Step 2: 4-Phospho-L-aspartate => L-Aspartate 4-semialdehyde. L-Aspartate 4-semialdehyde + Orthophosphate + NADP+ <=> 4-Phospho-L-aspartate + NADPH + H+ (R02291, EC 1.2.1.11). Catalysed by aspartate-semialdehyde dehydrogenase: asd (BURPS1710b_A0773).
Step 3: L-Aspartate 4-semialdehyde => (2S,4S)-4-Hydroxy-2,3,4,5-tetrahydrodipicolinate. L-Aspartate 4-semialdehyde + Pyruvate <=> (2S,4S)-4-Hydroxy-2,3,4,5-tetrahydrodipicolinate + H2O (R10147, EC 4.3.3.7). Catalysed by 4-hydroxy-tetrahydrodipicolinate synthase: dapA (BURPS1710b_0557), BURPS1710b_1160, dapA (BURPS1710b_2699).
Step 4: (2S,4S)-4-Hydroxy-2,3,4,5-tetrahydrodipicolinate => 2,3,4,5-Tetrahydrodipicolinate. 2,3,4,5-Tetrahydrodipicolinate + NAD+ + H2O <=> (2S,4S)-4-Hydroxy-2,3,4,5-tetrahydrodipicolinate + NADH + H+ (R04198, EC 1.17.1.8). Catalysed by 4-hydroxy-tetrahydrodipicolinate reductase: dapB (BURPS1710b_3455). Alternatively: 2,3,4,5-Tetrahydrodipicolinate + NADP+ + H2O <=> (2S,4S)-4-Hydroxy-2,3,4,5-tetrahydrodipicolinate + NADPH + H+ (R04199, EC 1.17.1.8). Catalysed by 4-hydroxy-tetrahydrodipicolinate reductase: dapB.
Step 5: 2,3,4,5-Tetrahydrodipicolinate => N-Succinyl-2-L-amino-6-oxoheptanedioate. Succinyl-CoA + 2,3,4,5-Tetrahydrodipicolinate + H2O <=> CoA + N-Succinyl-2-L-amino-6-oxoheptanedioate (R04365, EC 2.3.1.117). Catalysed by 2,3,4,5-tetrahydropyridine-2,6-dicarboxylate N-succinyltransferase: dapD (BURPS1710b_2594).
Step 6: N-Succinyl-2-L-amino-6-oxoheptanedioate <=> N-Succinyl-LL-2,6-diaminoheptanedioate. N-Succinyl-LL-2,6-diaminoheptanedioate + 2-Oxoglutarate <=> N-Succinyl-2-L-amino-6-oxoheptanedioate + L-Glutamate (R04475, EC 2.6.1.17). Catalysed by acetylornithine/N-succinyldiaminopimelate aminotransferase: argD (BURPS1710b_1150).
Step 7: N-Succinyl-LL-2,6-diaminoheptanedioate => LL-2,6-Diaminoheptanedioate. N-Succinyl-LL-2,6-diaminoheptanedioate + H2O <=> Succinate + LL-2,6-Diaminoheptanedioate (R02734, EC 3.5.1.18). Catalysed by succinyl-diaminopimelate desuccinylase: dapE (BURPS1710b_2596).
Step 8: LL-2,6-Diaminoheptanedioate <=> meso-2,6-Diaminoheptanedioate. Reaction R02735. No gene is listed for this step.
Step 9: meso-2,6-Diaminoheptanedioate => L-Lysine. meso-2,6-Diaminoheptanedioate <=> L-Lysine + CO2 (R00451, EC 4.1.1.20). Catalysed by diaminopimelate decarboxylase: lysA (BURPS1710b_0709), lysA (BURPS1710b_3737), BURPS1710b_A1853.

Further reactions
- 2-Oxoadipate <=> L-2-Aminoadipate. L-2-Aminoadipate + 2-Oxoglutarate <=> 2-Oxoadipate + L-Glutamate (R01939, EC 2.6.1.39). Catalysed by 2-aminoadipate transaminase: BURPS1710b_1314, BURPS1710b_A0496.
- meso-2,6-Diaminoheptanedioate => UDP-N-acetylmuramoyl-L-alanyl-gamma-D-glutamyl-meso-2,6-diaminopimelate. ATP + UDP-N-acetylmuramoyl-L-alanyl-D-glutamate + meso-2,6-Diaminoheptanedioate <=> ADP + Orthophosphate + UDP-N-acetylmuramoyl-L-alanyl-gamma-D-glutamyl-meso-2,6-diaminopimelate (R02788, EC 6.3.2.13). Catalysed by UDP-N-acetylmuramoyl-L-alanyl-D-glutamate--2,6-diaminopimelate ligase: murE (BURPS1710b_3550).
- UDP-N-acetylmuramoyl-L-alanyl-gamma-D-glutamyl-meso-2,6-diaminopimelate => UDP-N-acetylmuramoyl-L-alanyl-D-glutamyl-6-carboxy-L-lysyl-D-alanyl-D-alanine. ATP + UDP-N-acetylmuramoyl-L-alanyl-gamma-D-glutamyl-meso-2,6-diaminopimelate + D-Alanyl-D-alanine <=> ADP + Orthophosphate + UDP-N-acetylmuramoyl-L-alanyl-D-glutamyl-6-carboxy-L-lysyl-D-alanyl-D-alanine (R04617, EC 6.3.2.10). Catalysed by UDP-N-acetylmuramoyl-tripeptide--D-alanyl-D-alanine ligase: murF (BURPS1710b_3549).
- L-Homoserine <=> L-Aspartate 4-semialdehyde. L-Homoserine + NAD+ <=> L-Aspartate 4-semialdehyde + NADH + H+ (R01773, EC 1.1.1.3). Catalysed by homoserine dehydrogenase: hom (BURPS1710b_2396).
- L-Homoserine <=> L-Aspartate 4-semialdehyde. L-Homoserine + NADP+ <=> L-Aspartate 4-semialdehyde + NADPH + H+ (R01775, EC 1.1.1.3). Catalysed by homoserine dehydrogenase: hom.
